PHF24
Organism: Homo sapiens
Evidence: text mining, prediction, high-throughput screens or automatic expansion of pathway diagrams; not curated as such by hand
Identifier: Q9UPV7
Protein name: PHD finger protein 24

Text-mined or predicted regulation:
1. Transcription factors without a cited paper, each regulates transcription of PHF24: CTCF, ETS1 [PAZAR, DoRothEA confidence D]; RELB [ReMap, DoRothEA confidence D]

Intercellular roles and location: intracellular